# RNA processing > pre-mRNA splicing > spliceosome-associated non-snRNP MOS4-associated complex (MAC) > core components > component CDC5/MAC1

Organism: Quercus lobata
Source: MapMan bin assignment (PLAZA 5.0)

Genes assigned to this bin (2):
- CDC5 (cell division cycle 5)
- QL10p043044

Identifier: 16.2.5.1.2
Parent bin: RNA processing > pre-mRNA splicing > spliceosome-associated non-snRNP MOS4-associated complex (MAC) > core components
